Organism: Enterococcus plantarum. Proteins placed by automatic annotation (unreviewed entries).

Sub-pathway: FAD from FMN
Step 1 of 1: FAD synthase (EC 2.7.7.2); riboflavin kinase (EC 2.7.1.26). Genes: ribF (CI088_02270, A0A2W4BI85)
  FMN + ATP + H(+) = FAD + diphosphate [RHEA:17237]
  riboflavin + ATP = FMN + ADP + H(+) [RHEA:14357]

Pathway: FAD biosynthesis (cofactor biosynthesis) in Enterococcus plantarum.
